Organism: Musa acuminata
Source: MapMan bin assignment (PLAZA 5.0)

Genes assigned to this bin (1):
- Ma08_g07140

MapMan bin: RNA processing > RNA surveillance > non-canonical RNA decapping and decay > exoribonuclease (RAT1/XRN2)
Identifier: 16.4.3.2
Parent bin: RNA processing > RNA surveillance > non-canonical RNA decapping and decay
